1206722.4 (emmamglass/ProbioticsAndWomensHealth): Steroid degradation
Organism: Nocardia araoensis NBRC 100135
9 reactions and 40 genes.
The model file names no subsystems; reactions are grouped by the subsystem or pathway that their identifiers have in BiGG, VMH, KEGG or MetaCyc, so a group may be only a fragment of its pathway.
Identifiers like nno:NONO_c21270 are KEGG genes, often of other species, which seem to stand in for this genome's matching genes.

reaction | equation | compartment | EC | gene rule | PMID
rxn16701_c: Androsta-1,4-Diene-3,17-Dione,Nadh:Oxygen Oxidoreductase (9Alpha-Hydroxylating) | 1,4-Androstadiene-3,17-dione + NADH + O2 + H+ → 9alpha-Hydroxyandrosta-1,4-diene-3,17-dione + H2O + NAD | cytosol | 1.14.13.142 | nno:NONO_c21270 or nfa:NFA_40990 or nod:FOH10_22610 or nod:FOH10_22600 or nbr:O3I_002680 or nfa:NFA_33560 or rcr:NCTC10994_02986 or nbr:O3I_038125 or nfa:NFA_33740 | -
rxn01064_c: Cholesterol:oxygen oxidoreductase | Cholesterol + O2 → Cholestenone + H2O2 | cytosol | 1.1.3.6 | noz:DMB37_00375 or nsl:BOX37_05975 or asd:AS9A_0721 or ncy:NOCYR_0288 or noz:DMB37_39515 or nfr:ERS450000_05565 or nbr:O3I_001555 | -
rxn16758_c: Cholesterol:Nad+ 3-Oxidoreductase | NAD + Cholesterol ⇌ NADH + H+ + Cholestenone | cytosol | 1.1.1.145, 5.3.3.1 | mthn:4412656_03537 | -
rxn16660_c: 3-Hydroxy-9,10-Secoandrosta-1,3,5(10)-Triene-9,17-Dione,Fmnh2:Oxygen Oxidoreductase | 3-HSA + O2 + FMNH2 → 3,4-Dihydroxy-9,10-secoandrosta-1,3,5(10)-triene-9,17-dione + H2O + FMN | cytosol | 1.14.14.12 | nah:F5544_28855 or mcab:HXZ27_31190 or nfr:ERS450000_00680 or nfa:NFA_40950 or nno:NONO_c58800 or noz:DMB37_23585 or ssyi:EKG83_18725 or nbr:O3I_002675 or nno:NONO_c58890 or slk:SLUN_17220 | -
rxn03152_c: 3,4-Dihydroxy-9,10-Secoandrosta-1,3,5(10)-Triene-9,17-Dione:Oxygen 4,5-Oxidoreductase (Decyclizing) | 3,4-Dihydroxy-9,10-secoandrosta-1,3,5(10)-triene-9,17-dione + O2 → 3-Hydroxy-5,9,17-trioxo-4,5:9,10-disecoandrosta-1(10),2-dien-4-oate + H+ | cytosol | 1.13.11.25 | nfa:NFA_40980 or nod:FOH10_22595 or mfj:MFLOJ_07940 or nbr:O3I_002665 | -
rxn16721_c: 4,5:9,10-Diseco-3-Hydroxy-5,9,17-Trioxoandrosta-1(10),2-Diene-4-Oate Hydrolase ( (2Z,4Z)-2-Hydroxyhexa-2,4-Dienoate-Forming) | H2O + 3-Hydroxy-5,9,17-trioxo-4,5:9,10-disecoandrosta-1(10),2-dien-4-oate → 3-[(3aS,4S,7aS)-7a-methyl-1,5-dioxo-octahydro-1H-inden-4-yl]propanoate + (2Z,4Z)-2-hydroxyhexa-2,4-dienoate + H+ | cytosol | 3.7.1.17 | tsm:ASU32_13590 or nbr:O3I_002670 | -
rxn16803_c: epiandrosterone:NAD+ oxidoreductase | Epiandrosterone + NAD ⇌ Androstanedione + NADH + H+ | cytosol | 1.1.1.51 | kna:B0W47_14495 | -
rxn16804_c: Dehydroepiandrosterone:Nad+ Oxidoreductase | NAD + DHA ⇌ NADH + H+ + 5-Androstene-3,17-dione | cytosol | 1.1.1.145, 1.1.1.51 | kna:B0W47_14495 | -
rxn16802_c: 5-androstene-3,17-dione delta5-delta4-isomerase | 5-Androstene-3,17-dione ⇌ Androstenedione | cytosol | 5.3.3.1 | nno:NONO_c18580 or nbr:O3I_002875 or oih:OB0288 or noz:DMB37_29655 or tcu:Tcur_1249 or ntd:EGO55_02335 | -

Genes: nno:NONO_c21270, nfa:NFA_40990, nod:FOH10_22610, nod:FOH10_22600, nbr:O3I_002680, nfa:NFA_33560, rcr:NCTC10994_02986, nbr:O3I_038125, nfa:NFA_33740, noz:DMB37_00375, nsl:BOX37_05975, asd:AS9A_0721, ncy:NOCYR_0288, noz:DMB37_39515, nfr:ERS450000_05565, nbr:O3I_001555, nah:F5544_28855, mcab:HXZ27_31190, nfr:ERS450000_00680, nfa:NFA_40950, nno:NONO_c58800, noz:DMB37_23585, ssyi:EKG83_18725, nbr:O3I_002675, nno:NONO_c58890, slk:SLUN_17220, nno:NONO_c18580, nbr:O3I_002875, oih:OB0288, noz:DMB37_29655, tcu:Tcur_1249, ntd:EGO55_02335, nfa:NFA_40980, nod:FOH10_22595, mfj:MFLOJ_07940, nbr:O3I_002665, kna:B0W47_14495, tsm:ASU32_13590, nbr:O3I_002670, mthn:4412656_03537